Target: Ndufa5
Organism: Rattus norvegicus (translated from human by orthology)
Identifier: Q63362
Protein name: NADH dehydrogenase [ubiquinone] 1 alpha subcomplex subunit 5

Regulation collected from pathway and interaction resources:
- A0A0G2JSI8 regulates transcription of Ndufa5 [HTRIdb; PMID 20610535]
- Foxp3 regulates transcription of Ndufa5 [HTRIdb; PMID 20554955]
- Binding partners, no direction known: Dazap2 [HPRD, SPIKE; PMID 16189514, 16713569]